Organism: Marinococcus luteus. Proteins placed by automatic annotation (unreviewed entries).

Sub-pathway: glycine from L-serine
Step 1 of 1: glycine hydroxymethyltransferase (EC 2.1.2.1). Genes: glyA (SAMN05421781_1500, A0A1H2TNW1)
  (6R)-5,10-methylene-5,6,7,8-tetrahydrofolate + glycine + H2O = (6S)-5,6,7,8-tetrahydrofolate + L-serine [RHEA:15481]

Pathway: glycine biosynthesis (amino-acid biosynthesis) in Marinococcus luteus.
